RNA polymerase in Haloquadratum walsbyi C23 DSM 16854 C23

Genome GCF_000237865.1 (Euryarchaeota); 11 of 16 orthologous groups present.

- RpoA, DNA-directed RNA polymerase, alpha subunit/40 kD subunit (COG0202): HQRW_RS10520 (WP_014556567.1, 262 aa)
- RpoB, DNA-directed RNA polymerase, beta subunit/140 kD subunit (COG0085): HQRW_RS13125 (WP_014556974.1, 611 aa), HQRW_RS13130 (WP_014556975.1, 525 aa)
- RpoC, DNA-directed RNA polymerase, beta' subunit/160 kD subunit (COG0086): HQRW_RS13120 (WP_014556973.1, 978 aa)
- RpoE, DNA-directed RNA polymerase specialized sigma subunit, sigma24 family (COG1595): HQRW_RS02355 (WP_011570711.1, 73 aa)
- RpoF, DNA-directed RNA polymerase, subunit F (COG1460): HQRW_RS10240 (WP_011572113.1, 118 aa)
- RpoZ, DNA-directed RNA polymerase, subunit K/omega (COG1758): HQRW_RS10485 (WP_011572150.1, 65 aa)
- RPB5, DNA-directed RNA polymerase, subunit H, RpoH/RPB5 (COG2012): HQRW_RS13135 (WP_011572591.1, 75 aa)
- RPB7, DNA-directed RNA polymerase, subunit E'/Rpb7 (COG1095): HQRW_RS01850 (WP_011570622.1, 194 aa)
- RPB9, DNA-directed RNA polymerase, subunit M/Transcription elongation factor TFIIS (COG1594): HQRW_RS07395 (WP_014556102.1, 107 aa), HQRW_RS12225 (WP_049892116.1, 114 aa), HQRW_RS12230 (WP_014556836.1, 106 aa)
- RPB11, DNA-directed RNA polymerase, subunit L/RPAC2 (COG1761): HQRW_RS03820 (WP_011570974.1, 96 aa)
- RPC10, DNA-directed RNA polymerase, subunit RPC12/RpoP, contains C4-type Zn-finger (COG1996): HQRW_RS01485 (WP_011570572.1, 44 aa)
Not found in this genome: RpoD (COG0568), RpoE (COG3343), RpoEps (COG5503), RpoN (COG1508), FliA (COG1191)
